Organism: Mus musculus (translated from human by orthology)

Regulation collected from pathway and interaction resources:
1. Raf1 (RAF proto-oncogene serine/threonine-protein kinase) acts on [this gene product] [DOMINO, HINT, HPRD, Lit-BM-17, PhosphoPoint, SPIKE; PMID 8692945, 11231577, 16116448, 16189514]
2. Pdgfrb (Platelet-derived growth factor receptor beta) acts on [this gene product] [HPRD, PhosphoPoint, SPIKE; PMID 8947043, 16189514]
3. Met acts on [this gene product] [HPRD, PhosphoPoint; PMID 8947043]
4. Myc (Myc proto-oncogene protein) activates [this gene product] [SPIKE; PMID 17093053]
5. Signalling regulators without a cited paper, each activates [this gene product]: Hsp90b1 [Wang]
6. Dnmt1 (DNA (cytosine-5)-methyltransferase 1) induces transcription of [this gene product] [ExTRI, GEREDB, SIGNOR, TRRUST, DoRothEA confidence D; PMID 18413740]
7. Dnmt3b (DNA (cytosine-5)-methyltransferase 3B) induces transcription of [this gene product] [ExTRI, GEREDB, SIGNOR; PMID 18413740]
8. Myc (Myc proto-oncogene protein) regulates transcription of [this gene product] [HTRIdb; PMID 18414489]
9. Sox9 (Transcription factor SOX-9) induces transcription of [this gene product] [ExTRI, GEREDB, NTNU.Curated; PMID 17950682]
10. Binding partners, no direction known: Ar [BioGRID, CancerCellMap, Cui2007, DIP, HINT, HPRD, NetPath, SPIKE, Wang; PMID 11278763, 9565586, 14517289, 16713569]; Bcl2l1 [HPRD, SPIKE; PMID 10467399, 16189514]; Esr1 [BioGRID, HPRD; PMID 8524784]; Hbegf [HPRD, Lit-BM-17; PMID 11340068]; Hspa4 [BioGRID, HINT, InnateDB, NetPath; PMID 11520069, 11231577, 12874020, 19931284, 9305631, 14517289]; Nr3c1 [BioGRID, HINT, HPRD, SPIKE; PMID 11101523, 9603979, 10477749, 16189514]; Psmd2 [HINT, HuRI, InnateDB, IntAct; PMID 33961781, 25416956, 25036637, 32296183]; Rara [HPRD, Lit-BM-17, SPIKE; PMID 9642262, 16713569]; Rb1 [HPRD, SPIKE; PMID 12845674, 16189514]; Siah1a [HPRD, Lit-BM-17, SPIKE; PMID 9582267, 12421809, 16713569]; St13 [Lit-BM-17, SPIKE; PMID 11741305, 16189514]; Trim23 [InnateDB, IntAct; PMID 25416956, 19060904]; Trim27 [HINT, InnateDB, IntAct; PMID 26871637, 25416956, 31515488]

Target: Bag1
Identifier: F6TCF9